Arachidonic acid metabolism in Xenopus tropicalis
Subsystem of Path2Models BMID000000141255, a genome-scale metabolic model of Xenopus tropicalis. It holds 30 reactions and 42 genes.
The model assigns no subsystems; reactions are grouped by the KEGG pathway of their KEGG reaction, so a group may be only a fragment of its pathway. Arrows are two-way because the pipeline did not curate directions.

- H2O + 5,6-EET <=> 5,6-DHET in the intracellular. 5,6-EET hydrolase (EC 3.3.2.10), encoded by ephx2. KEGG R07111.
- H2O + 8,9-EET <=> 8,9-DHET in the intracellular. 8,9-EET hydrolase (EC 3.3.2.10), encoded by ephx2. KEGG R07110.
- H2O + 11,12-EET <=> 11,12-DHET in the intracellular. 11,12-EET hydrolase (EC 3.3.2.10), encoded by ephx2. KEGG R07109.
- H2O + 14,15-EET <=> 14,15-DHET in the intracellular. 14,15-EET hydrolase (EC 3.3.2.10), encoded by ephx2. KEGG R07108.
- 15(S)-HPETE(1-) <=> 15H-11,12-EETA in the intracellular. R07042 (EC 1.14.14.1), encoded by cyp2c8.2. KEGG R07042.
- 15(S)-HPETE(1-) <=> 11H-14,15-EETA in the intracellular. R07043 (EC 1.14.14.1), encoded by cyp2c8.2. KEGG R07043.
- 15(S)-HPETE(1-) + 2 glutathione <=> glutathione disulfide(2-) + H2O + 15(S)-HETE(1-) in the intracellular. Glutathione: 15-HPETE oxidoreductase (EC 1.11.1.9), encoded by gpx2 or gpx3 or gpx1 or gpx7. KEGG R07035.
- 2 glutathione + 5(S)-HPTE <=> glutathione disulfide(2-) + H2O + 5-hydroxy-6E,8Z,11Z,14Z-icosatetraenoate in the intracellular. Glutathione: 5-HPETE oxidoreductase (EC 1.11.1.9), encoded by gpx2 or gpx3 or gpx1 or gpx7. KEGG R07034.
- H2O + leukotriene A4(1-) <=> 5(S)-HPTE in the intracellular. arachidonate:oxygen 5-oxidoreductase (EC 1.13.11.12, 1.13.11.34), encoded by alox5. KEGG R03058.
- arachidonate + dioxygen <=> 5(S)-HPTE in the intracellular. Arachidonate:oxygen 5-oxidoreductase (EC 1.13.11.12, 1.13.11.34), encoded by alox5. KEGG R01595.
- H2O + leukotriene A4(1-) <=> leukotriene B4(1-) in the intracellular. (7E,9E,11Z,14Z)-(5S,6S)-5,6-Epoxyicosa-7,9,11,14-tetraenoate hydrolase (EC 3.3.2.6), encoded by lta4h. KEGG R03057.
- H(+) + dioxygen + NADPH + leukotriene B4(1-) <=> 20-hydroxy-leukotriene B4(1-) + H2O + NADP(+) in the intracellular. (6Z,8E,10E,14Z)-(5S,12R)-5,12-Dihydroxyicosa-6,8,10,14-tetraenoate,NADPH:oxygen oxidoreductase (20-hydroxylating) (EC 1.14.13.30), encoded by cyp4f22. KEGG R03866.
- H2O + NADP(+) + 5,6-EET <=> H(+) + arachidonate + dioxygen + NADPH in the intracellular. R07052 (EC 1.14.14.1), encoded by cyp2c8.2. KEGG R07052.
- H2O + NADP(+) + 8,9-EET <=> H(+) + arachidonate + dioxygen + NADPH in the intracellular. R07051 (EC 1.14.14.1), encoded by cyp2c8.2. KEGG R07051.
- H2O + NADP(+) + 11,12-EET <=> H(+) + arachidonate + dioxygen + NADPH in the intracellular. R07050 (EC 1.14.14.1), encoded by cyp2c8.2. KEGG R07050.
- H2O + NADP(+) + 14,15-EET <=> H(+) + arachidonate + dioxygen + NADPH in the intracellular. R07048 (EC 1.14.14.1), encoded by cyp2c8.2. KEGG R07048.
- H2O + NADP(+) + 16(R)-HETE <=> H(+) + arachidonate + dioxygen + NADPH in the intracellular. R07054 (EC 1.14.14.1), encoded by cyp2c8.2. KEGG R07054.
- H2O + NADP(+) + 20-HETE <=> H(+) + arachidonate + dioxygen + NADPH in the intracellular. Arachidonic acid:oxygen 1-oxidoreductase (EC 1.14.13.30, 1.14.15.3), encoded by cyp2u1 or cyp4f22. KEGG R07041.
- H2O + NADP(+) + 19(S)-HETE <=> H(+) + arachidonate + dioxygen + NADPH in the intracellular. R07046 (EC 1.14.14.1), encoded by cyp2u1. KEGG R07046.
- arachidonate + 1-acylglycerophosphocholine <=> a 1,2-diacyl-sn-glycero-3-phosphocholine + H2O in the intracellular. Phosphatidylcholine 2-acylhydrolase (EC 3.1.1.4), encoded by proca1 or pla2g10 or pla2g1b or pla2g4a or jmjd7-pla2g4b or XB991570 or 100492785 or plb1 or pla2g2e or pla2g4f or pla2g12b or pla2g12a or pla2g6. KEGG R01317.
- arachidonate + 2 dioxygen <=> PGG2 in the intracellular. Arachidonate:oxygen oxidoreductase (EC 1.14.99.1, 5.3.99.2), encoded by ptgs1 or ptgs2. KEGG R01590.
- H2O + prostaglandin H2(1-) + an oxidized electron acceptor <=> AH2 + PGG2 in the intracellular. reduced acceptor:prostaglandin G2 oxidoreductase (EC 1.14.99.1), encoded by ptgs1 or ptgs2. KEGG R00073.
- H(+) + NADPH + prostaglandin E2 <=> prostaglandin F2alpha(1-) + NADP(+) in the intracellular. (5Z,13E)-(15S)-9alpha,11alpha,15-trihydroxyprosta-5,13-dienoate:NADP+ 9-oxidoreductase (EC 1.1.1.184, 1.1.1.189), encoded by cbr1.3 or cbr1. KEGG R02581.
- thioredoxin + prostaglandin H2(1-) <=> prostaglandin F2alpha(1-) + thioredoxin disulfide in the intracellular. thioredoxin:(5Z,9alpha,11alpha,13E,15S)-9,11-epidioxy-15-hydroxy-prosta-5,13-dienoate oxidoreductase (EC 1.11.1.20), encoded by prxl2b. KEGG R09506.
- leukotriene A4(1-) + glutathione <=> leukotriene C4 in the intracellular. (7E,9E,11Z,14Z)-(5S,6S)-5,6-Epoxyicosa-7,9,11,14-tetraenoate:glutathione leukotriene-transferase (epoxide-ring-opening) (EC 4.4.1.20), encoded by ltc4s.2 or ltc4s. KEGG R03059.
- H(+) + an L-amino acid + leukotriene C4 <=> 5-L-glutamyl amino acid + leukotriene D4 in the intracellular. (5-Glutamyl)-peptide:amino-acid 5-glutamyltransferase (EC 2.3.2.2), encoded by XB5764007 or ggt6 or ggt7 or ggt5 or ggt1. KEGG R03867.
- prostaglandin I2(1-) <=> prostaglandin H2(1-) in the intracellular. (5Z,13E)-(15S)-9alpha,11alpha-Epidioxy-15-hydroxyprosta-5,13- dienoate 6-isomerase (EC 5.3.99.4), encoded by ptgis. KEGG R02267.
- prostaglandin H2(1-) <=> prostaglandin E2 in the intracellular. (5Z,13E)-(15S)-9alpha,11alpha-epidioxy-15-hydroxyprosta-5,13- dienoate E-isomerase (EC 5.3.99.3), encoded by ptges2 or ptges or ptges3. KEGG R02265.
- prostaglandin H2(1-) <=> thromboxane A2(1-) in the intracellular. (5Z,13E)-(15S)-9alpha,11alpha-Epidioxy-15-hydroxyprosta-5,13-thromboxane-A2-isomerase (EC 5.3.99.5), encoded by tbxas1. KEGG R02268.
- prostaglandin H2(1-) <=> prostaglandin D2(1-) in the intracellular. (5Z,13E)-(15S)-9alpha,11alpha-Epidioxy-15-hydroxyprosta-5,13- dienoate D-isomerase (EC 5.3.99.2), encoded by hpgds or ptgds. KEGG R02266.